MapMan bin: nucleotide metabolism > synthesis > purine > IMP dehydrogenase
Species: Chlamydomonas reinhardtii
Database: MapMan bin assignment (MapMan 3, JGI v5.5)
Identifier: 23.1.2.30
Parent bin: nucleotide metabolism > synthesis > purine

Genes assigned to this bin (1):
- CHLRE_14g614300v5 (IMP dehydrogenase)
